A KEGG organism pathway
Organism: Atta cephalotes (leaf cutting ant) (Eukaryotes > Animals > Insects > Hymenoptera)
Projected from a reference pathway through KEGG orthologs, so not all of it need apply to this organism.

[Reaction sequence 1]
1. L-Leucine <=> 4-Methyl-2-oxopentanoate. L-Leucine + 2-Oxoglutarate <=> 4-Methyl-2-oxopentanoate + L-Glutamate (R01090, EC 2.6.1.42). Catalysed by branched-chain amino acid aminotransferase: Bcat (105625038).
2. 4-Methyl-2-oxopentanoate + Enzyme N6-(lipoyl)lysine => [Dihydrolipoyllysine-residue (2-methylpropanoyl)transferase] S-(3-methylbutanoyl)dihydrolipoyllysine. 4-Methyl-2-oxopentanoate + Thiamin diphosphate <=> 3-Methyl-1-hydroxybutyl-ThPP + CO2 (R07601, EC 1.2.4.4). Catalysed by 2-oxoisovalerate dehydrogenase E1 component subunit alpha: BckdhA (105626358); 2-oxoisovalerate dehydrogenase E1 component subunit beta: BckdhB (105624994). Then: 3-Methyl-1-hydroxybutyl-ThPP + Enzyme N6-(lipoyl)lysine <=> [Dihydrolipoyllysine-residue (2-methylpropanoyl)transferase] S-(3-methylbutanoyl)dihydrolipoyllysine + Thiamin diphosphate (R07602, EC 1.2.4.4). Catalysed by 2-oxoisovalerate dehydrogenase E1 component subunit alpha: BckdhA; 2-oxoisovalerate dehydrogenase E1 component subunit beta: BckdhB.
3. [Dihydrolipoyllysine-residue (2-methylpropanoyl)transferase] S-(3-methylbutanoyl)dihydrolipoyllysine => 3-Methylbutanoyl-CoA + Enzyme N6-(dihydrolipoyl)lysine. 3-Methylbutanoyl-CoA + Enzyme N6-(dihydrolipoyl)lysine <=> CoA + [Dihydrolipoyllysine-residue (2-methylpropanoyl)transferase] S-(3-methylbutanoyl)dihydrolipoyllysine (R04097, EC 2.3.1.168). Catalysed by 2-oxoisovalerate dehydrogenase E2 component (dihydrolipoyl transacylase): Dbct (105623638).
4. Enzyme N6-(dihydrolipoyl)lysine => Enzyme N6-(lipoyl)lysine. Enzyme N6-(dihydrolipoyl)lysine + NAD+ <=> Enzyme N6-(lipoyl)lysine + NADH + H+ (R07618, EC 1.8.1.4). Catalysed by dihydrolipoyl dehydrogenase: 105622182.
5. From the product of step 3: 3-Methylbutanoyl-CoA => 3-Methylcrotonyl-CoA. 3-Methylbutanoyl-CoA + FAD <=> 3-Methylcrotonyl-CoA + FADH2 (R04095, EC 1.3.8.4, 1.3.8.7). Catalysed by acyl-CoA dehydrogenase: Mcad (105624188); isovaleryl-CoA dehydrogenase: 105619568.
6. 3-Methylcrotonyl-CoA => 3-Methylglutaconyl-CoA. ATP + 3-Methylcrotonyl-CoA + HCO3- <=> ADP + Orthophosphate + 3-Methylglutaconyl-CoA (R04138, EC 6.4.1.4). Catalysed by 3-methylcrotonyl-CoA carboxylase alpha subunit: Mccc1 (105620511); 3-methylcrotonyl-CoA carboxylase beta subunit: Mccc2 (105627517).
7. 3-Methylglutaconyl-CoA <=> (S)-3-Hydroxy-3-methylglutaryl-CoA. (S)-3-Hydroxy-3-methylglutaryl-CoA <=> 3-Methylglutaconyl-CoA + H2O (R02085, EC 4.2.1.18). Catalysed by methylglutaconyl-CoA hydratase: 105621818.
8. (S)-3-Hydroxy-3-methylglutaryl-CoA => Acetoacetate. (S)-3-Hydroxy-3-methylglutaryl-CoA <=> Acetyl-CoA + Acetoacetate (R01360, EC 4.1.3.4). Catalysed by hydroxymethylglutaryl-CoA lyase: Hmgcl (105621094).

[Further reactions]
* 3-Methyl-2-oxobutanoic acid + Thiamin diphosphate => 2-Methyl-1-hydroxypropyl-ThPP. 3-Methyl-2-oxobutanoic acid + Thiamin diphosphate <=> 2-Methyl-1-hydroxypropyl-ThPP + CO2 (R07599, EC 1.2.4.4). Catalysed by 2-oxoisovalerate dehydrogenase E1 component subunit alpha: BckdhA; 2-oxoisovalerate dehydrogenase E1 component subunit beta: BckdhB.
* 2-Methyl-1-hydroxypropyl-ThPP + Enzyme N6-(lipoyl)lysine <=> [Dihydrolipoyllysine-residue (2-methylpropanoyl)transferase] S-(2-methylpropanoyl)dihydrolipoyllysine + Thiamin diphosphate (R07600, EC 1.2.4.4). Catalysed by 2-oxoisovalerate dehydrogenase E1 component subunit alpha: BckdhA; 2-oxoisovalerate dehydrogenase E1 component subunit beta: BckdhB.
* (S)-3-Methyl-2-oxopentanoic acid + Thiamin diphosphate => 2-Methyl-1-hydroxybutyl-ThPP. (S)-3-Methyl-2-oxopentanoic acid + Thiamin diphosphate <=> 2-Methyl-1-hydroxybutyl-ThPP + CO2 (R07603, EC 1.2.4.4). Catalysed by 2-oxoisovalerate dehydrogenase E1 component subunit alpha: BckdhA; 2-oxoisovalerate dehydrogenase E1 component subunit beta: BckdhB.
* Enzyme N6-(lipoyl)lysine + 2-Methyl-1-hydroxybutyl-ThPP => [Dihydrolipoyllysine-residue (2-methylpropanoyl)transferase] S-(2-methylbutanoyl)dihydrolipoyllysine + Thiamin diphosphate. 2-Methyl-1-hydroxybutyl-ThPP + Enzyme N6-(lipoyl)lysine <=> [Dihydrolipoyllysine-residue (2-methylpropanoyl)transferase] S-(2-methylbutanoyl)dihydrolipoyllysine + Thiamin diphosphate (R07604, EC 1.2.4.4). Catalysed by 2-oxoisovalerate dehydrogenase E1 component subunit alpha: BckdhA; 2-oxoisovalerate dehydrogenase E1 component subunit beta: BckdhB.
* [Dihydrolipoyllysine-residue (2-methylpropanoyl)transferase] S-(2-methylbutanoyl)dihydrolipoyllysine => (S)-2-Methylbutanoyl-CoA + Enzyme N6-(dihydrolipoyl)lysine. (S)-2-Methylbutanoyl-CoA + Enzyme N6-(dihydrolipoyl)lysine <=> CoA + [Dihydrolipoyllysine-residue (2-methylpropanoyl)transferase] S-(2-methylbutanoyl)dihydrolipoyllysine (R03174, EC 2.3.1.168). Catalysed by 2-oxoisovalerate dehydrogenase E2 component (dihydrolipoyl transacylase): Dbct.
* (S)-2-Methylbutanoyl-CoA => 2-Methylbut-2-enoyl-CoA. (S)-2-Methylbutanoyl-CoA + Acceptor <=> 2-Methylbut-2-enoyl-CoA + Reduced acceptor (R03172, EC 1.3.8.1, 1.3.8.5, 1.3.8.7). Catalysed by butyryl-CoA dehydrogenase: Arc42 (105618056); acyl-CoA dehydrogenase: Mcad; short-chain 2-methylacyl-CoA dehydrogenase: 105618707, 105620526.
* 2-Methylbut-2-enoyl-CoA => (2S,3S)-3-Hydroxy-2-methylbutanoyl-CoA. (2S,3S)-3-Hydroxy-2-methylbutanoyl-CoA <=> 2-Methylbut-2-enoyl-CoA + H2O (R04204, EC 4.2.1.17). Catalysed by enoyl-CoA hydratase: Echs1 (105621218); enoyl-CoA hydratase / long-chain 3-hydroxyacyl-CoA dehydrogenase: Mtpalpha (105621618).
* (2S,3S)-3-Hydroxy-2-methylbutanoyl-CoA <=> 2-Methylacetoacetyl-CoA. (2S,3S)-3-Hydroxy-2-methylbutanoyl-CoA + NAD+ <=> 2-Methylacetoacetyl-CoA + NADH + H+ (R04203, EC 1.1.1.178, 1.1.1.35). Catalysed by 3-hydroxyacyl-CoA dehydrogenase / 3-hydroxy-2-methylbutyryl-CoA dehydrogenase: 105623752, scu (105623755).
* 2-Methylacetoacetyl-CoA => Propanoyl-CoA + Acetyl-CoA. Propanoyl-CoA + Acetyl-CoA <=> CoA + 2-Methylacetoacetyl-CoA (R00927, EC 2.3.1.16). Catalysed by acetyl-CoA acyltransferase 2: yip2 (105622921); acetyl-CoA acyltransferase: Mtpbeta (105626056).
* Acetyl-CoA <=> Acetoacetyl-CoA. 2 Acetyl-CoA <=> CoA + Acetoacetyl-CoA (R00238, EC 2.3.1.16, 2.3.1.9). Catalysed by acetyl-CoA C-acetyltransferase: Acat1 (105623439), Acat2 (105626283); acetyl-CoA acyltransferase 2: yip2; acetyl-CoA acyltransferase: Mtpbeta.
* Acetyl-CoA + Acetoacetyl-CoA => (S)-3-Hydroxy-3-methylglutaryl-CoA. (S)-3-Hydroxy-3-methylglutaryl-CoA + CoA <=> Acetyl-CoA + H2O + Acetoacetyl-CoA (R01978, EC 2.3.3.10). Catalysed by hydroxymethylglutaryl-CoA synthase: Hmgs (105620227).
* [Dihydrolipoyllysine-residue (2-methylpropanoyl)transferase] S-(2-methylpropanoyl)dihydrolipoyllysine => 2-Methylpropanoyl-CoA + Enzyme N6-(dihydrolipoyl)lysine. 2-Methylpropanoyl-CoA + Enzyme N6-(dihydrolipoyl)lysine <=> CoA + [Dihydrolipoyllysine-residue (2-methylpropanoyl)transferase] S-(2-methylpropanoyl)dihydrolipoyllysine (R02662, EC 2.3.1.168). Catalysed by 2-oxoisovalerate dehydrogenase E2 component (dihydrolipoyl transacylase): Dbct.
* 2-Methylpropanoyl-CoA => 2-Methylprop-2-enoyl-CoA. 2-Methylpropanoyl-CoA + Acceptor <=> 2-Methylprop-2-enoyl-CoA + Reduced acceptor (R02661, EC 1.3.8.1, 1.3.8.5, 1.3.8.7). Catalysed by butyryl-CoA dehydrogenase: Arc42; acyl-CoA dehydrogenase: Mcad; short-chain 2-methylacyl-CoA dehydrogenase: 105618707, 105620526.
* 2-Methylprop-2-enoyl-CoA => (S)-3-Hydroxyisobutyryl-CoA. 2-Methylprop-2-enoyl-CoA + H2O <=> (S)-3-Hydroxyisobutyryl-CoA (R04224, EC 4.2.1.17). Catalysed by enoyl-CoA hydratase: Echs1; enoyl-CoA hydratase / long-chain 3-hydroxyacyl-CoA dehydrogenase: Mtpalpha.
* (S)-3-Hydroxyisobutyryl-CoA => (S)-3-Hydroxyisobutyrate. (S)-3-Hydroxyisobutyryl-CoA + H2O <=> CoA + (S)-3-Hydroxyisobutyrate (R05064, EC 3.1.2.4). Catalysed by 3-hydroxyisobutyryl-CoA hydrolase: 105620513, 105620520, 105620595.
* (S)-3-Hydroxyisobutyrate <=> (S)-Methylmalonate semialdehyde. (S)-3-Hydroxyisobutyrate + NAD+ <=> (S)-Methylmalonate semialdehyde + NADH + H+ (R05066, EC 1.1.1.31). Catalysed by 3-hydroxyisobutyrate/3-hydroxypropionate dehydrogenase: 105623652.
* (S)-Methylmalonate semialdehyde => Methylmalonate. (S)-Methylmalonate semialdehyde + NAD+ + H2O <=> Methylmalonate + NADH + H+ (R03869, EC 1.2.1.3). Catalysed by aldehyde dehydrogenase (NAD+): 105617526, Aldh (105623312); aldehyde dehydrogenase family 7 member A1: Aldh7A1 (105619807).
* 3-Methylcrotonyl-CoA <=> 3-Hydroxyisovaleryl-CoA. 3-Hydroxyisovaleryl-CoA <=> 3-Methylcrotonyl-CoA + H2O (R04137, EC 4.2.1.17). Catalysed by enoyl-CoA hydratase: Echs1; enoyl-CoA hydratase / long-chain 3-hydroxyacyl-CoA dehydrogenase: Mtpalpha.
* Acetoacetate <=> Acetoacetyl-CoA. Succinyl-CoA + Acetoacetate <=> Succinate + Acetoacetyl-CoA (R00410, EC 2.8.3.5). Catalysed by 3-oxoacid CoA-transferase: SCOT (105624454).
* L-Valine <=> 3-Methyl-2-oxobutanoic acid. L-Valine + 2-Oxoglutarate <=> 3-Methyl-2-oxobutanoic acid + L-Glutamate (R01214, EC 2.6.1.42). Catalysed by branched-chain amino acid aminotransferase: Bcat.
* 2-Methyl-3-oxopropanoate => Propanoyl-CoA. 2-Methyl-3-oxopropanoate + CoA + NAD+ <=> Propanoyl-CoA + CO2 + NADH + H+ (R00922, EC 1.2.1.27). Catalysed by malonate-semialdehyde dehydrogenase (acetylating) / methylmalonate-semialdehyde dehydrogenase: 105622822.
* L-Isoleucine <=> (S)-3-Methyl-2-oxopentanoic acid. L-Isoleucine + 2-Oxoglutarate <=> (S)-3-Methyl-2-oxopentanoic acid + L-Glutamate (R02199, EC 2.6.1.42). Catalysed by branched-chain amino acid aminotransferase: Bcat.
* L-3-Aminoisobutanoate <=> (S)-Methylmalonate semialdehyde. L-3-Aminoisobutanoate + 2-Oxoglutarate <=> (S)-Methylmalonate semialdehyde + L-Glutamate (R04188, EC 2.6.1.22). Catalysed by 4-aminobutyrate aminotransferase / (S)-3-amino-2-methylpropionate transaminase: Gabat (105619223).

[Compounds on the reference map, across all species]
Acetyl-CoA; Thiamin diphosphate; Succinyl-CoA; Propanoyl-CoA; L-Leucine; 3-Methyl-2-oxobutanoic acid; Acetoacetate; L-Valine; 4-Methyl-2-oxopentanoate; Acetoacetyl-CoA; 2-Methyl-3-oxopropanoate; (S)-3-Hydroxy-3-methylglutaryl-CoA; L-Isoleucine; 2-Methylpropanoyl-CoA; (S)-3-Methyl-2-oxopentanoic acid; (S)-Methylmalonyl-CoA; (R)-3-Amino-2-methylpropanoate; (R)-Methylmalonyl-CoA; Methylmalonate; 3-Methylbutanoyl-CoA; 3-Methylcrotonyl-CoA; 3-Methylglutaconyl-CoA; L-3-Aminoisobutanoate; 2-Methylacetoacetyl-CoA; 2-Methylbut-2-enoyl-CoA; 2-Methylprop-2-enoyl-CoA; (2S,3S)-3-Hydroxy-2-methylbutanoyl-CoA; Branched chain fatty acid; 3-Hydroxyisovaleryl-CoA; (S)-3-Hydroxyisobutyryl-CoA; (S)-3-Hydroxyisobutyrate; (S)-Methylmalonate semialdehyde; Enzyme N6-(lipoyl)lysine; Enzyme N6-(dihydrolipoyl)lysine; 3-Methyl-1-hydroxybutyl-ThPP; [Dihydrolipoyllysine-residue (2-methylpropanoyl)transferase] S-(3-methylbutanoyl)dihydrolipoyllysine; 2-Methyl-1-hydroxypropyl-ThPP; [Dihydrolipoyllysine-residue (2-methylpropanoyl)transferase] S-(2-methylpropanoyl)dihydrolipoyllysine; 2-Methyl-1-hydroxybutyl-ThPP; [Dihydrolipoyllysine-residue (2-methylpropanoyl)transferase] S-(2-methylbutanoyl)dihydrolipoyllysine; (S)-2-Methylbutanoyl-CoA; 3-Hydroxyisovalerate

The pathway described above: Valine, leucine and isoleucine degradation - Atta cephalotes (leaf cutting ant)
KEGG pathway acep00280
Class: Metabolism > Amino acid metabolism

[Modules complete in this genome]
* Leucine degradation, leucine => acetoacetate + acetyl-CoA (M00036)

[Related pathways]
* Citrate cycle (TCA cycle); Pyrimidine metabolism; Valine, leucine and isoleucine biosynthesis; Propanoate metabolism; Terpenoid backbone biosynthesis
